One subsystem of 2763656.3 (emmamglass/ProbioticsAndWomensHealth), a genome-scale metabolic model of Guopingia tenuis: 58 reactions and 73 genes.
The model file names no subsystems; reactions are grouped by the subsystem or pathway that their identifiers have in BiGG, VMH, KEGG or MetaCyc, so a group may be only a fragment of its pathway.
Identifiers like spkc:KC8_06955 are KEGG genes, often of other species, which seem to stand in for this genome's matching genes.

- ATP => cAMP + PPi + H+ in the cytosol. Adenylate Cyclase, Nucleus (EC 4.6.1.1), encoded by spkc:KC8_06955 or aba:Acid345_2395 or sok:D0B54_20820 or msl:Msil_1887 or lfs:HFV01_24045 or moc:BB934_28650 or tel:tll2410 or arp:NIES39_E02730 or len:LEP3755_10520 or ter:Tery_3412 or rhz:RHPLAN_22740.
- H2O + cAMP => AMP + H+ in the cytosol. Adenosine 3',5'-Phosphate 5'-Nucleotidohydrolase, Nucleus (EC 3.1.4.17, 3.1.4.53), encoded by ccoh:SAMEA4530647_0482.
- GTP => cGMP + PPi + H+ in the cytosol. Guanylate Cyclase, Nucleus (EC 4.6.1.1, 4.6.1.2), encoded by spkc:KC8_06955 or aba:Acid345_2395 or sok:D0B54_20820 or msl:Msil_1887 or lfs:HFV01_24045 or moc:BB934_28650 or tel:tll2410 or arp:NIES39_E02730 or len:LEP3755_10520 or ter:Tery_3412 or rhz:RHPLAN_22740.
- H2O + ATP => ADP + Phosphate + H+ in the cytosol. 3.6.4.9-RXN (EC 3.6.1.15, 3.6.1.3, 3.6.1.5), encoded by vig:BKP57_14755 or dsy:DSY0154 or amu:Amuc_0571 or rob:CK5_00360 or acac:EYQ97_08600 or glj:GKIL_2027 or aaxa:NCTC10138_00241 or emt:CPZ25_010750 or cpy:Cphy_3877 or rub:GBA63_18945 or aft:BBF96_01750.
- H2O + H+ + Adenine <=> HYXN + NH3 in the cytosol. Adenine aminohydrolase (EC 3.5.4.2), encoded by rgn:RGna_06030.
- PRPP + HYXN => PPi + H+ + IMP in the cytosol. Hypoxanthine Phosphoribosyltransferase (EC 2.4.2.8), encoded by kpul:GXN76_00585.
- IMP + H2O + NAD <=> NADH + H+ + XMP in the cytosol. IMP dehydrogenase (EC 1.1.1.205), encoded by ddh:Desde_2685 or bun:Bun01g_01770.
- NH3 + XMP + ATP => GMP + PPi + AMP + 3 H+ in the cytosol. Gmp Synthetase (EC 6.3.4.1, 6.3.5.2), encoded by cmiu:B1H56_04690 or phx:KGNDJEFE_00382 or chv:CHELV3228_0390.
- H2O + GMP <=> Guanosine + Phosphate in the cytosol. 5'-AMP nucleotidase (EC 3.1.3.5), encoded by cpas:Clopa_3896 or tit:Thit_0306 or taf:THA_973.
- ATP + H+ + GMP <=> ADP + GDP in the cytosol. Guanylate Kinase (EC 2.7.4.8), encoded by aac:Aaci_0066 or mas:Mahau_0979.
- H2O + ATP + L-Glutamine + XMP => PPi + AMP + L-Glutamate + 3 H+ + GMP in the cytosol. GMP synthase (EC 6.3.5.2), encoded by cmiu:B1H56_04690 or phx:KGNDJEFE_00382 or chv:CHELV3228_0390.
- H2O + XMP => Xanthosine + Phosphate in the cytosol. Xanthosine 5'-Phosphate Phosphohydrolase (EC 3.1.3.5), encoded by cpas:Clopa_3896 or tit:Thit_0306 or taf:THA_973.
- H2O + IMP <=> Inosine + Phosphate in the cytosol. 5'-AMP nucleotidase (EC 3.1.3.5, 3.1.3.99), encoded by cpas:Clopa_3896 or tit:Thit_0306 or taf:THA_973.
- GTP + L-Aspartate + IMP => Adenylosuccinate + Phosphate + GDP + 2 H+ in the cytosol. ADENYLOSUCCINATE-SYNTHASE-RXN (EC 6.3.4.4), encoded by cmiu:B1H56_00220.
- Adenylosuccinate <=> AMP + Fumarate in the cytosol. 6-N-(1,2-dicarboxyethyl)AMP AMP-lyase (EC 4.3.2.2), encoded by cmiu:B1H56_03575.
- SAICAR <=> Fumarate + AICAR in the cytosol. 6-N-(1,2-Dicarboxyethyl)Amp Amp-Lyase (EC 4.3.2.2), encoded by cmiu:B1H56_03575.
- 10-Formyltetrahydrofolate + AICAR <=> FAICAR + Tetrahydrofolate in the cytosol. 10-Formyltetrahydrofolate:5'-phosphoribosyl-5-amino-4- (EC 2.1.2.3), encoded by cmiu:B1H56_04625.
- 10-Formyltetrahydrofolate + GAR <=> H+ + Tetrahydrofolate + N-Formyl-GAR in the cytosol. Phosphoribosylglycinamide Formyltransferase (EC 2.1.2.2), encoded by tep:TepRe1_1078.
- H2O + ATP + L-Glutamine + N-Formyl-GAR => ADP + Phosphate + L-Glutamate + H+ + 5'-Phosphoribosylformylglycinamidine in the cytosol. Phosphoribosylformylglycinamidine Synthase (EC 6.3.5.3), encoded by cmiu:B1H56_11520.
- 5'-Phosphoribosylformylglycinamidine + ATP <=> AIR + ADP + Phosphate + H+ in the cytosol. Phosphoribosylformylglycinamidine Cyclo-Ligase (EC 6.3.3.1), encoded by ruk:A4V00_16220 or erm:EYR00_11420 or cmiu:B1H56_04635 or bpro:PMF13cell1_05378.
- FAICAR => H2O + IMP in the cytosol. IMP 1,2-hydrolase (decyclizing) (EC 2.1.2.3, 3.5.4.10), encoded by cmiu:B1H56_04625.
- H2O + AMP => Adenosine + Phosphate in the cytosol. 5'-Nucleotidase (EC 3.1.3.5), encoded by cpas:Clopa_3896 or tit:Thit_0306 or taf:THA_973.
- dAMP + H2O => Deoxyadenosine + Phosphate in the cytosol. 2'-Deoxyadenosine 5'-monophosphate phosphohydrolase (EC 3.1.3.5), encoded by cpas:Clopa_3896 or cthd:CDO33_16430 or tit:Thit_0306 or taf:THA_973.
- ATP + GTP <=> AMP + 2 H+ + Guanosine 5'-triphosphate,3'-diphosphate in the cytosol. Gtp Diphosphokinase (EC 2.7.6.5), encoded by cmiu:B1H56_04050 or caby:Cabys_3772.
- Guanosine 5'-triphosphate,3'-diphosphate + H2O => Guanosine 3',5'-bis(diphosphate) + Phosphate + H+ in the cytosol. Guanosine-5'-Triphosphate,3'-Diphosphate Pyrophosphatase (EC 3.6.1.11, 3.6.1.40), encoded by phx:KGNDJEFE_02303.
- H2O + Guanosine 3',5'-bis(diphosphate) => PPi + GDP in the cytosol. Guanosine-3',5'-bis(diphosphate) 3'-pyrophosphohydrolase (EC 3.1.7.2), encoded by cmiu:B1H56_04050.
- H2O + GTP => PPi + 2 H+ + GMP in the cytosol. GTP diphosphohydrolase (diphosphate-forming) (EC 3.6.1.19, 3.6.1.8), encoded by amu:Amuc_0571 or ntr:B0W44_04475 or cst:CLOST_0588 or cmiu:B1H56_04930.
- ITP + H2O => PPi + 2 H+ + IMP in the cytosol. Inosine 5'-triphosphate pyrophosphohydrolase (EC 3.6.1.-, 3.6.1.19, 3.6.1.8), encoded by amu:Amuc_0571 or ntr:B0W44_04475 or cst:CLOST_0588 or cmiu:B1H56_04930.
- H2O + ATP => PPi + AMP + 2 H+ in the cytosol. ATP Pyrophosphatase (EC 3.6.1.8), encoded by amu:Amuc_0571.
- 2',3'-Cyclic GMP + H2O <=> Gp + H+ in the cytosol. 2',3'-Cyclic GMP 3'-nucleotidohydrolase (EC 3.1.4.16), encoded by tit:Thit_0306.
- H2O + Gp => Phosphate + Guanosine in the cytosol. 3'-nucleotidase (GMP) (EC 3.1.3.6), encoded by tit:Thit_0306.
- 2',3'-Cyclic AMP + H2O <=> 3'-AMP + H+ in the cytosol. 2',3'-Cyclic AMP 3'-nucleotidohydrolase (EC 3.1.4.16), encoded by tit:Thit_0306.
- H2O + 3'-AMP => Phosphate + Adenosine in the cytosol. 3'-Adenosine monophosphate phosphohydrolase (EC 3.1.3.6), encoded by tit:Thit_0306.
- PPi + APS => ATP + Sulfate in the cytosol. Sulfate Adenylyltransferase (EC 2.7.7.4), encoded by siw:GH266_22410 or dvn:HQ394_03370 or ntn:D5366_04235 or nio:NITINOP_1277 or pmob:HG718_01310 or rpe:RPE_1761 or nja:NSJP_1464.
- ATP + APS <=> ADP + 3-phosphoadenylylsulfate + H+ in the cytosol. Adenylylsulfate Kinase (EC 2.7.1.25), encoded by siw:GH266_22410 or dvn:HQ394_03370 or ntn:D5366_04235 or nio:NITINOP_1277 or pmob:HG718_01310 or rpe:RPE_1761 or nja:NSJP_1464.
- GDP + trdrd <=> dGDP + H2O + trdox in the cytosol. 2'-Deoxyguanosine 5'-diphosphate:oxidized-thioredoxin (EC 1.17.4.1), encoded by oat:OAN307_c37770 or aev:EI546_10100 or sox:TM7x_00225.
- Phosphoenolpyruvate + H+ + dGDP <=> dGTP + Pyruvate in the cytosol. dATP:pyruvate O2-phosphotransferase (EC 2.7.1.40), encoded by ccel:CCDG5_1883.
- GDP + Phosphoenolpyruvate + H+ <=> Pyruvate + GTP in the cytosol. GTP:pyruvate 2-O-phosphotransferase (EC 2.7.1.40), encoded by ccel:CCDG5_1883.
- Phosphoenolpyruvate + H+ + dADP <=> dATP + Pyruvate in the cytosol. dATP:pyruvate 2-O-phosphotransferase (EC 2.7.1.40), encoded by ccel:CCDG5_1883.
- H2O + dGTP => PPi + 2 H+ + dGMP in the cytosol. 2'-Deoxyguanosine 5'-triphosphate diphosphohydrolase (EC 3.6.1.-, 3.6.1.19), encoded by ntr:B0W44_04475 or cst:CLOST_0588 or cmiu:B1H56_04930.
- dGMP + H2O => Deoxyguanosine + Phosphate in the cytosol. 2'-Deoxyguanosine 5'-monophosphate phosphohydrolase (EC 3.1.3.5), encoded by cpas:Clopa_3896 or cthd:CDO33_16430 or tit:Thit_0306 or taf:THA_973.
- H2O + dGTP <=> Triphosphate + Deoxyguanosine + H+ in the cytosol. dGTP triphosphohydrolase (EC 3.1.5.1), encoded by ceu:A7L45_15015 or csc:Csac_0881.
- ATP + H+ + dGMP <=> ADP + dGDP in the cytosol. Dgmp Phosphotransferase (EC 2.7.4.12, 2.7.4.8), encoded by aac:Aaci_0066 or mas:Mahau_0979.
- ADP + trdrd <=> dADP + H2O + trdox in the cytosol. 2'-Deoxyadenosine 5'-diphosphate:oxidized-thioredoxin (EC 1.17.4.1), encoded by oat:OAN307_c37770 or aev:EI546_10100 or sox:TM7x_00225.
- ATP + H+ + dAMP <=> ADP + dADP in the cytosol. Atp:Damp Phosphotransferase (EC 2.7.4.11, 2.7.4.3), encoded by cmiu:B1H56_10135.
- PRPP + Adenine => PPi + AMP + H+ in the cytosol. ADENPRIBOSYLTRAN-RXN (EC 2.4.2.7, 2.4.2.8), encoded by kpul:GXN76_00585 or ccel:CCDG5_0566.
- PRPP + Guanine => PPi + H+ + GMP in the cytosol. Diphosphate 5-Phospho-Alpha-D-Ribosyltransferase (EC 2.4.2.22, 2.4.2.7, 2.4.2.8), encoded by kpul:GXN76_00585 or bact:AB656_01695 or ccel:CCDG5_0566 or abao:BEQ56_09245.
- XAN + PRPP => PPi + H+ + XMP in the cytosol. Xmp:Pyrophosphate Phosphoribosyltransferase (EC 2.4.2.22, 2.4.2.8), encoded by kpul:GXN76_00585 or bact:AB656_01695 or abao:BEQ56_09245.
- dITP + H2O => dIMP + PPi + 2 H+ in the cytosol. 2'-Deoxyinosine-5'-triphosphate pyrophosphohydrolase (EC 3.6.1.-, 3.6.1.19), encoded by ntr:B0W44_04475 or cst:CLOST_0588 or cmiu:B1H56_04930.
- XTP + H2O => PPi + 2 H+ + XMP in the cytosol. XTP pyrophosphohydrolase (EC 3.6.1.-, 3.6.1.19, 3.6.1.66), encoded by ntr:B0W44_04475 or cst:CLOST_0588 or cmiu:B1H56_04930.
- 5'-Phosphoribosyl-4-carboxy-5-aminoimidazole => 5-phosphoribosyl-5-carboxyaminoimidazole + H+ in the cytosol. 5-carboxyamino-1-(5-phospho-D-ribosyl)imidazole carboxymutase (EC 5.4.99.18), encoded by cmiu:B1H56_04650.
- ATP + L-Aspartate + 5'-Phosphoribosyl-4-carboxy-5-aminoimidazole => SAICAR + ADP + Phosphate + 2 H+ in the cytosol. Phosphoribosylaminoimidazole-Succinocarboxamide Synthetase (EC 6.3.2.6), encoded by cmiu:B1H56_04645.
- 5-Amino-4-imidazolecarboxyamide + PRPP => AICAR + PPi + H+ in the cytosol. 1-(5'-Phosphoribosyl)-5-Amino-4-Imidazolecarboxamide:Pyrophosphate Phosphoribosyltransferase (EC 2.4.2.7), encoded by ccel:CCDG5_0566.
- ATP + APS => AppppA + Sulfate + H+ in the cytosol. APS:ATP adenylyltransferase (EC 2.7.7.53), encoded by thm:CL1_0673.
- ATP + ADP => Phosphate + H+ + AppppA in the cytosol. ADP:ATP adenylyltransferase (EC 2.7.7.53), encoded by thm:CL1_0673.
- H2O + L-Glutamine + PRPP => 5-Phosphoribosylamine + PPi + L-Glutamate + H+ in the cytosol. Glutamine Ribosylpyrophosphate 5-Phosphate Amidotransferase (EC 2.4.2.14), encoded by cmiu:B1H56_04640.
- ATP + Glycine + 5-Phosphoribosylamine => ADP + Phosphate + H+ + GAR in the cytosol. Phosphoribosylglycinamide Synthetase (EC 6.3.4.13), encoded by ccl:Clocl_3066.
- ATP + AMP + H+ <=> 2 ADP in the cytosol. Adenylokinase (EC 2.7.4.3), encoded by cmiu:B1H56_10135.

Genes: cmiu:B1H56_04690, phx:KGNDJEFE_00382, chv:CHELV3228_0390, spkc:KC8_06955, aba:Acid345_2395, sok:D0B54_20820, msl:Msil_1887, lfs:HFV01_24045, moc:BB934_28650, tel:tll2410, arp:NIES39_E02730, len:LEP3755_10520, ter:Tery_3412, rhz:RHPLAN_22740, vig:BKP57_14755, dsy:DSY0154, amu:Amuc_0571, rob:CK5_00360, acac:EYQ97_08600, glj:GKIL_2027, aaxa:NCTC10138_00241, emt:CPZ25_010750, cpy:Cphy_3877, rub:GBA63_18945, aft:BBF96_01750, rgn:RGna_06030, ddh:Desde_2685, bun:Bun01g_01770, phx:KGNDJEFE_02303, cpas:Clopa_3896, tit:Thit_0306, taf:THA_973, cthd:CDO33_16430, cmiu:B1H56_04050, caby:Cabys_3772, ntr:B0W44_04475, cst:CLOST_0588, cmiu:B1H56_04930, siw:GH266_22410, dvn:HQ394_03370, ntn:D5366_04235, nio:NITINOP_1277, pmob:HG718_01310, rpe:RPE_1761, nja:NSJP_1464, oat:OAN307_c37770, aev:EI546_10100, sox:TM7x_00225, kpul:GXN76_00585, ccel:CCDG5_0566, bact:AB656_01695, abao:BEQ56_09245, ccel:CCDG5_1883, ruk:A4V00_16220, erm:EYR00_11420, cmiu:B1H56_04635, bpro:PMF13cell1_05378, cmiu:B1H56_04650, ceu:A7L45_15015, csc:Csac_0881, tep:TepRe1_1078, cmiu:B1H56_04645, cmiu:B1H56_00220, thm:CL1_0673, aac:Aaci_0066, mas:Mahau_0979, cmiu:B1H56_04640, cmiu:B1H56_03575, ccl:Clocl_3066, cmiu:B1H56_04625, ccoh:SAMEA4530647_0482, cmiu:B1H56_11520, cmiu:B1H56_10135

Subsystem: Purine metabolism